RPS9: predicted functional interactions
Reactome functional interaction network. Organism: Homo sapiens.

- RPS9 has a predicted functional interaction (classifier score) with AATF (0.89), ABCE1 (0.93), CDK2 (0.89), CNBP (0.89), CSNK2A1 (0.89), DDX24 (0.90), DDX3X (0.97), DHX29 (0.94), DHX9 (0.95), DIMT1 (0.93), DNTTIP2 (0.89), DRG1 (0.89), EBNA1BP2 (0.90), EIF1 (0.89), EIF1B (0.89), EIF2D (0.89), EIF5A (0.89), EIF6 (0.93), EPRS1 (0.96), FZR1 (0.91), GAPDH (0.93), HNRNPD (0.91), HSPA8 (0.90), ILF3 (0.89), LARP1 (0.90), LYAR (0.92), MCTS1 (0.91), MRPL17 (0.89), MRPL2 (0.89), MRPL24 (0.89), MRPL27 (0.93), MRPS5 (0.92), NAT10 (0.93), NGDN (0.89), NOM1 (0.89), NOP2 (0.90), NPM1 (0.88), PA2G4 (0.90), PABPC4 (0.89), PELO (0.89), POTEF (0.93), PYM1 (0.91), RACK1 (0.99), RPL10L (0.99), RPL26L1 (0.99), RPL36AL (0.99), RPL39L (0.93), RPL3L (0.98), RPLP0P6 (0.92), RPS26P11 (0.93), RPS4Y2 (0.95), SERBP1 (0.97), SYNCRIP (0.95).